KBase model GCF_000063445.1, a genome-scale metabolic model of Methanocella arvoryzae MRE50: subsystems with one or two reactions
The model file names no subsystems; reactions are grouped by the subsystem or pathway that their identifiers have in BiGG, VMH, KEGG or MetaCyc, so a group may be only a fragment of its pathway.

- H2O + Isochorismate => Pyruvate + 2,3-Dihydroxy-2,3-dihydrobenzoate in the cytosol. Isochorismate pyruvate-hydrolase (EC 3.3.2.1), encoded by RCI_RS10840 and RCI_RS12215.
Subsystem: Biosynthesis of siderophore group nonribosomal peptides

- 2 H+ [cytosol] + H2 [cytosol] + Ubiquinone-8 [cytosol] => 2 H+ [extracellular space] + Ubiquinol-8 [cytosol]. hydrogenase (ubiquinone-8: 2 protons) (EC 1.18.99.1), encoded by RCI_RS03965 and hyfB.
- FADH2 + Ubiquinone-8 => FAD + H+ + Ubiquinol-8 in the cytosol. succinate dehyrdogenase, encoded by RCI_RS14930.
Subsystem: Oxidative Phosphorylation

- H2O [cytosol] => H2O [extracellular space]. H2Ot5, no gene assigned.
Subsystem: Transport, Vacuolar

- S-Dihydroorotate + Menaquinone 8 => Orotate + Menaquinol 8 in the cytosol. dihydroorotic acid (menaquinone-8) (EC 1.3.3.1), encoded by RCI_RS14190 and RCI_RS14185.
Subsystem: Purine and Pyrimidine Biosynthesis

- NAD + CoA + Acetaldehyde <=> NADH + Acetyl-CoA + H+ in the cytosol. acetaldehyde:NAD+ oxidoreductase (CoA-acetylating) (EC 1.2.1.10), encoded by RCI_RS14405 and ercA.
- 2-Oxoglutarate + L-Phenylalanine <=> L-Glutamate + Phenylpyruvate in the cytosol. L-Phenylalanine:2-oxoglutarate aminotransferase (EC 2.6.1.1, 2.6.1.5, 2.6.1.57), encoded by hisC.
Subsystem: Phenylalanine metabolism

- Sedoheptulose 1,7-bisphosphate <=> Glycerone-phosphate + D-Erythrose4-phosphate in the cytosol. Sedoheptulose 1,7-bisphosphate D-glyceraldehyde-3-phosphate-lyase (EC 4.1.2.-, 4.1.2.13), encoded by RCI_RS07935.
- Phosphate + D-fructose-6-phosphate => H2O + Acetylphosphate + D-Erythrose4-phosphate in the cytosol. D-fructose-6-phosphate D-erythrose-4-phosphate-lyase (adding phosphate; acetyl-phosphate-forming) (EC 4.1.2.22), no gene assigned.
Subsystem: Carbon fixation in photosynthetic organisms

- ATP + NH3 + Undecaprenyl-diphospho-N-acetylmuramoyl-(N-acetylglucosamine)-L-alanyl-D-glutamyl-L-lysyl-D-alanyl-D-alanine => ADP + Phosphate + H+ + Undecaprenyl-diphospho-N-acetylmuramoyl-(N-acetylglucosamine)-L-alanyl-D-glutaminyl-L-lysyl-D-alanyl-D-alanine in the cytosol. Undecaprenyl-diphospho-N-acetylmuramoyl-(N-acetylglucosamine)- (EC 6.3.1.2), encoded by glnA and glnA.
Subsystem: Peptidoglycan Metabolism

- H2O + Acetyl-CoA + Acetoacetyl-CoA => CoA + H+ + HMG-CoA in the cytosol. acetyl-CoA:acetoacetyl-CoA C-acetyltransferase (thioester-hydrolysing, carboxymethyl-forming) (EC 2.3.3.10, 4.1.3.5), encoded by RCI_RS12710.
Subsystem: Synthesis and degradation of ketone bodies

- ATP + Lipoate <=> PPi + Lipoyl-AMP in the cytosol. ATP:lipoate adenylyltransferase (EC 2.7.7.63), encoded by RCI_RS01965.
Subsystem: Lipoic acid metabolism

- 2 H+ + 2 O2- => O2 + H2O2 in the cytosol. Superoxide:superoxide oxidoreductase (EC 1.15.1.1), encoded by RCI_RS15145.
Subsystem: superoxide radicals degradation

- H2O + GTP => Formate + H+ + 7,8-Dihydroneopterin 3'-triphosphate in the cytosol. GTP 7,8-8,9-dihydrolase (EC 3.5.4.16), encoded by mptA and mptA.
- 1-4-Dihydroxy-2-naphthoate + Farnesylfarnesylgeraniol => CO2 + PPi + 2-Demethylmenaquinol 8 in the cytosol. 1,4-dihydroxy-2-naphthoate octaprenyltransferase (EC 2.5.1.74), no gene assigned.
Subsystem: superpathway of chorismate metabolism

- 2-Oxo-6-aminocaproate => H2O + H+ + delta1-Piperideine-2-carboxylate in the cytosol. 6-Amino-2-oxohexanoate cyclation, no gene assigned.
- L-Lysine <=> L-beta-Lysine in the cytosol. L-Lysine 2,3-aminomutase (EC 5.4.3.2), encoded by RCI_RS01860.
Subsystem: Lysine degradation

- H+ + H2CO3 <=> H2O + CO2 in the cytosol. carbonate hydro-lyase (carbon-dioxide-forming) (EC 4.2.1.1), encoded by RCI_RS04010 and RCI_RS03935.
- 16 H2O + 16 ATP + N2 + 8 Reducedferredoxin <=> 16 ADP + 16 Phosphate + 2 NH3 + 6 H+ + 8 Oxidizedferredoxin + H2 in the cytosol. reduced ferredoxin:dinitrogen oxidoreductase (ATP-hydrolysing) (EC 1.18.6.1), encoded by nifD or RCI_RS06990 or nifH.
Subsystem: Nitrogen metabolism

- Fumarate + Menaquinol 8 <=> Succinate + Menaquinone 8 in the cytosol. fumarate reductase (EC 1.3.99.1), encoded by RCI_RS14930.
- Fumarate + 2-Demethylmenaquinol 8 <=> Succinate + 2-Demethylmenaquinone 8 in the cytosol. fumarate reductase (EC 1.3.99.1), encoded by RCI_RS14930.
Subsystem: Citric Acid Cycle

- Isopentenyldiphosphate + Farnesyldiphosphate => PPi + H+ + trans,trans,cis-Geranylgeranyl diphosphate in the cytosol. Farnesyl diphosphate:Isopentenyl diphosphate farnesyl cistransferase (EC 2.5.1.-), encoded by uppS.
Subsystem: rubber biosynthesis

- H2O + Cys-Gly <=> Glycine + L-Cysteine in the cytosol. L-cysteinylglycine dipeptidase (EC 3.4.11.1, 3.4.11.2, 3.4.11.23), encoded by map and map.
- L-Glutamate + Cys-Gly => H2O + GSH in the cytosol. glutathione gamma-glutamylaminopeptidase (EC 2.3.2.2, 3.4.19.13), no gene assigned.
Subsystem: Glutathione metabolism

- NAD + 6-Phospho-D-gluconate <=> NADH + CO2 + D-Ribulose5-phosphate in the cytosol. rxn11040 (EC 1.1.1.343, 1.1.1.44), encoded by gnd.
Subsystem: heterolactic fermentation

- S-Adenosyl-L-methionine + UroporphyrinogenIII <=> S-Adenosyl-homocysteine + H+ + Precorrin 1 in the cytosol. S-adenosyl-L-methionine:uroporphyrinogen-III C-methyltransferase (EC 2.1.1.107), encoded by cobA.
- S-Adenosyl-L-methionine + Precorrin 1 <=> S-Adenosyl-homocysteine + Precorrin 2 in the cytosol. S-adenosyl-L-methionine:precorrin-1 C-methyltransferase (EC 2.1.1.107), encoded by cobA.
Subsystem: adenosylcobalamin biosynthesis II (aerobic)

- ATP + CoA + Acetoacetate => PPi + AMP + H+ + Acetoacetyl-CoA in the cytosol. Acetoacetate:CoA ligase (AMP-forming) (EC 6.2.1.16), encoded by RCI_RS01985.
Subsystem: Butanoate metabolism

- Succinate + Ubiquinone-8 <=> Fumarate + Ubiquinol-8 in the cytosol. fumarate reductase complex (i.e. FRD, involved in anaerobic respiration, repressed in aerobic respiration) (EC 1.3.5.1, 1.3.99.1), encoded by RCI_RS14930.
Subsystem: aerobic respiration I (cytochrome c)

- Acetyl-CoA + Butyryl-CoA <=> CoA + 3-Oxohexanoyl-CoA in the cytosol. butanoyl-CoA:acetyl-CoA C-butanoyltransferase (EC 2.3.1.16, 2.3.1.9), encoded by RCI_RS12705.
Subsystem: Fatty acid elongation

- H2O + Pyruvate + Ubiquinone-8 => CO2 + Acetate + Ubiquinol-8 in the cytosol. pyruvic (cytochrome b1) dehydrogenase (EC 1.2.2.2, 1.2.5.1), encoded by RCI_RS07410.
Subsystem: pyruvate to cytochrome bo oxidase electron transfer

- ATP + CoA + ocdca <=> PPi + AMP + H+ + strcoa in the cytosol. acyl-coenzyme A ligase (EC 6.2.1.3), encoded by RCI_RS01985.
- ATP + CoA + Myristic acid => PPi + AMP + H+ + Myristoyl-CoA in the cytosol. acyl-coenzyme A ligase (EC 6.2.1.3), encoded by RCI_RS01985.
Subsystem: long-chain fatty acid activation

- NAD + 3-Hydroxyisobutyrate <=> NADH + H+ + 3-Oxo-2-methylpropanoate in the cytosol. 3-Hydroxy-2-methylpropanoate:NAD+ oxidoreductase (EC 1.1.1.31), encoded by RCI_RS00400.
- NAD + 2-Isopropylmalate => NADH + CO2 + 4MOP in the cytosol. 3-isopropylmalate dehydrogenase, no gene assigned.
Subsystem: Valine, leucine, and isoleucine metabolism

- Fumarate + FADH2 => FAD + Succinate + H+ in the cytosol. Succinate:(acceptor) oxidoreductase (EC 1.3.99.1), encoded by RCI_RS14930.
Subsystem: Carbon fixation pathways in prokaryotes

- H+ [extracellular space] + K+ [cytosol] <=> H+ [cytosol] + K+ [extracellular space]. potassium transport out via proton antiport (EC 2.A.37.-.-), encoded by (RCI_RS00575 and RCI_RS01865 and RCI_RS12660) or (RCI_RS00570 and RCI_RS12665).
Subsystem: Channel-type facilitator

- AMP + Triphosphate <=> ADP + PPi in the cytosol. adenylate kinase (Inorganic triphosphate), encoded by RCI_RS03250.
Subsystem: Nucleotide Metabolism

- Arsenite [cytosol] <=> Arsenite [extracellular space]. arsenite transporter via uniport, encoded by RCI_RS00520.
Subsystem: arsenic detoxification (mammals)

- S-Dihydroorotate + Ubiquinone-8 => Orotate + Ubiquinol-8 in the cytosol. (S)-dihydroorotate:quinone oxidoreductase (EC 1.3.3.1, 1.3.5.2), encoded by RCI_RS14190 and RCI_RS14185.
Subsystem: superpathway of histidine, purine, and pyrimidine biosynthesis

- K+ [extracellular space] <=> K+ [cytosol]. Potassium uptake (EC 1.A.1.-.-), encoded by RCI_RS06060.
Subsystem: Transport, Outer Membrane Porin

- ATP + Sedoheptulose7-phosphate <=> ADP + H+ + Sedoheptulose 1,7-bisphosphate in the cytosol. ATP:Sedoheptulose 7-phosphate 1-phosphotransferase (EC 2.7.1.11), encoded by RCI_RS07940 and RCI_RS00405.
Subsystem: sedoheptulose bisphosphate bypass

- ATP + Formate + GAR => ADP + Phosphate + H+ + N-Formyl-GAR in the cytosol. glycinamide ribonucleotide transformylase (EC 2.1.2.-), encoded by purT.
Subsystem: superpathway of purine nucleotides de novo biosynthesis II

- ATP + CoA + octadecenoate => PPi + AMP + Octadecenoyl-CoA in the cytosol. fatty-acid--CoA ligase (octadecenoate), encoded by RCI_RS01985.
Subsystem: Fatty acid activation

- 8 H2O + 16 NADP + 7 CO2 + 7 ACP + Octadecanoyl-ACP => 16 NADPH + 15 H+ + Acetoacetyl-ACP + 7 Malonyl-acyl-carrierprotein- in the cytosol. Fatty acid biosynthesis (n-C18:0), no gene assigned.
Subsystem: Fatty acid synthesis

- Pyruvate + Tartronate semialdehyde => 5-Dehydro-4-deoxy-D-glucarate in the cytosol. 5-Dehydro-4-deoxy-D-glucarate tartronate-semialdehyde-lyase (EC 4.1.2.20), no gene assigned.
- H+ + 5-Dehydro-4-deoxy-D-glucarate => H2O + CO2 + 2,5-Dioxopentanoate in the cytosol. 5-Dehydro-4-deoxy-D-glucarate hydro-lyase (decarboxylating) (EC 4.2.1.41), no gene assigned.
Subsystem: Ascorbate and aldarate metabolism

- ATP + ocdca + ACP => PPi + AMP + 2 H+ + Octadecanoyl-ACP in the cytosol. stearate-[acyl-carrier-protein] ligase (EC 6.2.1.20), no gene assigned.
Subsystem: heptadecane biosynthesis

- D-Ribulose5-phosphate => D-Arabinose5-phosphate in the cytosol. D-arabinose-5-phosphate aldose-ketose-isomerase (EC 5.3.1.13), no gene assigned.
Subsystem: superpathway of (Kdo)2-lipid A biosynthesis

- 2 H2O + NADP + Octadecenoyl-CoA => NADPH + O2 + 2 H+ + strcoa in the cytosol. stearoyl-CoA desaturase (n-C18:0CoA -> n-C18:1CoA), no gene assigned.
Subsystem: Fatty Acid Metabolism

- CO2 + H+ + Succinyl-CoA + Reducedferredoxin => CoA + 2-Oxoglutarate + Oxidizedferredoxin in the cytosol. 2-oxoglutarate synthase (rev) (EC 1.2.7.3), no gene assigned.
Subsystem: Central Metabolism

- Glycerol-3-phosphate + strcoa => CoA + 1-octadecanoyl-sn-glycerol 3-phosphate in the cytosol. acyl-CoA:sn-glycerol-3-phosphate 1-O-acyltransferase (EC 2.3.1.15), no gene assigned.
Subsystem: superpathway of phospholipid biosynthesis I (bacteria)

- D-Glucose [extracellular space] + H+ [extracellular space] => D-Glucose [cytosol] + H+ [cytosol]. D-glucose transport in via proton symport, no gene assigned.
Subsystem: 1,3-propanediol biosynthesis (engineered)

- NAD + CoA + 3MOP => NADH + CO2 + 2-Methylbutyryl-CoA in the cytosol. (S)-3-methyl-2-oxopentanoate:NAD+ 2-oxidoreductase (CoA-methylbutanoylating) (EC 1.2.1.-, 1.2.1.25), no gene assigned.
Subsystem: L-isoleucine degradation I

- H2O + NADP + Formaldehyde + XAN => NADPH + O2 + H+ + 1-Methylxanthine in the cytosol. rxn07760 (EC 1.13.12.-), no gene assigned.
- H2O + NAD + Formaldehyde + 1-Methylxanthine => NADH + O2 + H+ + Theophylline in the cytosol. rxn07765 (EC 1.13.12.-), no gene assigned.
Subsystem: Caffeine metabolism

- 3 H+ + kdo2-lipid a + ADP-L-glycero-D-manno-heptose => ADP + heptosyl-kdo2-lipidA in the cytosol. heptosyltransferase I (LPS core synthesis) (EC 2.4.-.-), no gene assigned.
- ADP-L-glycero-D-manno-heptose + heptosyl-kdo2-lipidA => ADP + heptosyl-heptosyl-kdo2-lipidA in the cytosol. heptosyltransferase II (LPS core synthesis) (EC 2.-.-.-), no gene assigned.
Subsystem: Lipid A-core biosynthesis (E. coli K-12)

- H2O + NADP + p-Hydroxybenzaldehyde => NADPH + 2 H+ + 4-Hydroxybenzoate in the cytosol. 4-Hydroxybenzaldehyde:NADP+ oxidoreductase (EC 1.2.1.7), no gene assigned.
Subsystem: Toluene degradation

- NADPH + H+ + Dihydrofolate => NADP + Tetrahydrofolate in the cytosol. 5,6,7,8-Tetrahydrofolate:NADP+ oxidoreductase (EC 1.5.1.3), no gene assigned.
Subsystem: One carbon pool by folate

- 2 H+ + UMP + N-Acetyl-D-glucosamine1-phosphate => H2O + UDP-N-acetylglucosamine in the cytosol. UDP-N-acetyl-D-glucosamine pyrophosphohydrolase (periplasm) (EC 3.6.1.45), no gene assigned.
Subsystem: Alternate Carbon Metabolism

- H2O + Tetradecenoyl-CoA => CoA + 2 H+ + tetradecenoate in the cytosol. fatty-acid-CoA thioesterase (tetradecenoate), no gene assigned.
- ATP + ACP + tetradecenoate => PPi + AMP + 2 H+ + Tetradecenoyl-ACP in the cytosol. acyl-[acyl-carrier-protein] synthetase  (n-C14:1) (EC 6.2.1.20), no gene assigned.
Subsystem: Cell Envelope Biosynthesis

- H2O + NADP + 2,5-Dioxopentanoate => NADPH + 2-Oxoglutarate + 2 H+ in the cytosol. 2,5-dioxopentanoate:NADP+ 5-oxidoreductase (EC 1.2.1.26, 1.2.1.3), no gene assigned.
Subsystem: Pentose and glucuronate interconversions

- UDP + Trehalose 6-phosphate => UDP-glucose + D-glucose-6-phosphate in the cytosol. UDPglucose:D-glucose-6-phosphate 1-alpha-D-glucosyltransferase (EC 2.4.1.15), no gene assigned.
Subsystem: trehalose biosynthesis I

- Isopentenyldiphosphate + all-trans-Hexaprenyl diphosphate => PPi + H+ + all-trans-Heptaprenyl diphosphate in the cytosol. trans-hexaprenyltranstransferase (EC 2.5.1.-, 2.5.1.30), no gene assigned.
Subsystem: Teichoic acid biosynthesis

- L-Serine + Homocysteine => H2O + Cystathionine in the cytosol. L-Serine hydro-lyase (adding homocysteine) (EC 4.2.1.22), no gene assigned.
Subsystem: Methionine Metabolism

- ATP + 2 D-Alanine => ADP + Phosphate + H+ + Ala-Ala in the cytosol. D-AlanineD-Alanine ligase (ADP-forming) (EC 6.3.2.4), no gene assigned.
Subsystem: D-Alanine metabolism

- Pyruvate + L-Aspartate4-semialdehyde => 2 H2O + H+ + Dihydrodipicolinate in the cytosol. L-Aspartate-4-semialdehyde hydro-lyase (adding pyruvate and cyclizing) (EC 4.2.1.52), no gene assigned.
Subsystem: L-lysine biosynthesis I

- L-Aspartate + H+ => CO2 + beta-Alanine in the cytosol. L-aspartate 1-carboxy-lyase (beta-alanine-forming) (EC 4.1.1.11, 4.1.1.15), no gene assigned.
- ATP + beta-Alanine + Pantoate => PPi + AMP + 2 H+ + PAN in the cytosol. (R)-Pantoate:beta-alanine ligase (AMP-forming) (EC 6.3.2.1), no gene assigned.
Subsystem: beta-Alanine metabolism

- NAD + CoA + 4MOP => NADH + CO2 + Isovaleryl-CoA in the cytosol. 4-methyl-2-oxopentanoate:NAD+ oxidoreductase (CoA-mehtylpropanoylating) (EC 1.2.1.25), no gene assigned.
Subsystem: L-leucine degradation I

- H2O + NAD + Formaldehyde => NADH + Formate + 2 H+ in the cytosol. Formaldehyde:NAD+ oxidoreductase (EC 1.2.1.46), no gene assigned.
Subsystem: Chloroalkane and chloroalkene degradation

- NADPH + NH3 + 2 H+ + tetrahydrodipicolinate => NADP + meso-2,6-Diaminopimelate in the cytosol. diaminopimelate dehydrogenase, no gene assigned.
Subsystem: Threonine and Lysine Metabolism